L-methionine biosynthesis via de novo pathway in Methanolobus vulcani

Class: Amino-acid biosynthesis. Proteins placed by automatic annotation (unreviewed entries).

Sub-pathway: L-homoserine from L-aspartate
Step 1 of 3: aspartate kinase (EC 2.7.2.4). Genes: SAMN04488589_0798 (A0A7Z7FBY0), FKV42_12250 (A0A7Z8KLZ6)
  L-aspartate + ATP = 4-phospho-L-aspartate + ADP [RHEA:23776]
Step 2 of 3: aspartate-semialdehyde dehydrogenase (EC 1.2.1.11). Genes: asd (SAMN04488589_0576, A0A7Z7AYC8), asd (FKV42_04655, A0A7Z8KPN3)
  L-aspartate 4-semialdehyde + phosphate + NADP(+) = 4-phospho-L-aspartate + NADPH + H(+) [RHEA:24284]

Sub-pathway: O-acetyl-L-homoserine from L-homoserine
Step 1 of 1: homoserine O-acetyltransferase (EC 2.3.1.31). Genes: metXA (SAMN04488589_1840, A0A7Z7AZZ3), metXA (FKV42_13405, A0A7Z8P470)
  L-homoserine + acetyl-CoA = O-acetyl-L-homoserine + CoA [RHEA:13701]

Not placed at a step:
Other members. Genes: SAMN04488589_0175 (A0A7Z7AZL2), FKV42_02915 (A0A7Z8KQA0)
